A KEGG organism pathway
Organism: Comamonas flocculans (Prokaryotes > Bacteria > Betaproteobacteria > Comamonas)
Derived from the reference map by orthology, which does not show that the pathway is active here.

[Reaction sequence 1 (genes listed for only part of it)]
1) UDP-N-acetyl-alpha-D-glucosamine => UDP-3-O-(3-hydroxytetradecanoyl)-N-acetylglucosamine. (3R)-3-Hydroxytetradecanoyl-[acyl-carrier protein] + UDP-N-acetyl-alpha-D-glucosamine <=> Acyl-carrier protein + UDP-3-O-(3-hydroxytetradecanoyl)-N-acetylglucosamine (R04567, EC 2.3.1.129). Catalysed by UDP-N-acetylglucosamine acyltransferase: lpxA (FOZ74_01965).
2) UDP-3-O-(3-hydroxytetradecanoyl)-N-acetylglucosamine => UDP-3-O-(3-hydroxytetradecanoyl)-D-glucosamine. UDP-3-O-(3-hydroxytetradecanoyl)-N-acetylglucosamine + H2O <=> UDP-3-O-(3-hydroxytetradecanoyl)-D-glucosamine + Acetate (R04587, EC 3.5.1.108). Catalysed by UDP-3-O-[3-hydroxymyristoyl] N-acetylglucosamine deacetylase: FOZ74_10115.
3) UDP-3-O-(3-hydroxytetradecanoyl)-D-glucosamine => UDP-2,3-bis(3-hydroxytetradecanoyl)glucosamine. UDP-3-O-(3-hydroxytetradecanoyl)-D-glucosamine + (3R)-3-Hydroxytetradecanoyl-[acyl-carrier protein] <=> UDP-2,3-bis(3-hydroxytetradecanoyl)glucosamine + Acyl-carrier protein (R04550, EC 2.3.1.191). Catalysed by UDP-3-O-[3-hydroxymyristoyl] glucosamine N-acyltransferase: lpxD (FOZ74_01975).
4) UDP-2,3-bis(3-hydroxytetradecanoyl)glucosamine => Lipid X. UDP-2,3-bis(3-hydroxytetradecanoyl)glucosamine + H2O <=> UMP + Lipid X (R04549, EC 3.6.1.54). Catalysed by UDP-2,3-diacylglucosamine hydrolase: FOZ74_11045.
5) UDP-2,3-bis(3-hydroxytetradecanoyl)glucosamine + Lipid X => Lipid A disaccharide. UDP-2,3-bis(3-hydroxytetradecanoyl)glucosamine + Lipid X <=> UDP + Lipid A disaccharide (R04606, EC 2.4.1.182). Catalysed by lipid-A-disaccharide synthase: lpxB (FOZ74_01960).
6) Lipid A disaccharide => 2,3,2'3'-Tetrakis(3-hydroxytetradecanoyl)-D-glucosaminyl-1,6-beta-D-glucosamine 1,4'-bisphosphate. ATP + Lipid A disaccharide <=> ADP + 2,3,2'3'-Tetrakis(3-hydroxytetradecanoyl)-D-glucosaminyl-1,6-beta-D-glucosamine 1,4'-bisphosphate (R04657, EC 2.7.1.130). Catalysed by tetraacyldisaccharide 4'-kinase: FOZ74_15815.
7) 2,3,2'3'-Tetrakis(3-hydroxytetradecanoyl)-D-glucosaminyl-1,6-beta-D-glucosamine 1,4'-bisphosphate => 3-Deoxy-D-manno-octulosonyl-lipid IV(A). 2,3,2'3'-Tetrakis(3-hydroxytetradecanoyl)-D-glucosaminyl-1,6-beta-D-glucosamine 1,4'-bisphosphate + CMP-3-deoxy-D-manno-octulosonate <=> 3-Deoxy-D-manno-octulosonyl-lipid IV(A) + CMP (R04658, EC 2.4.99.12). Catalysed by 3-deoxy-D-manno-octulosonic-acid transferase: FOZ74_02080.
8) 3-Deoxy-D-manno-octulosonyl-lipid IV(A) => KDO2-lipid IVA. 3-Deoxy-D-manno-octulosonyl-lipid IV(A) + CMP-3-deoxy-D-manno-octulosonate <=> KDO2-lipid IVA + CMP (R05074, EC 2.4.99.13). Catalysed by 3-deoxy-D-manno-octulosonic-acid transferase: FOZ74_02080.
9) KDO2-lipid IVA => Lauroyl-KDO2-lipid IV(A). Dodecanoyl-[acyl-carrier protein] + KDO2-lipid IVA <=> Lauroyl-KDO2-lipid IV(A) + Acyl-carrier protein (R05146, EC 2.3.1.241). Catalysed by Kdo2-lipid IVA lauroyltransferase/acyltransferase: FOZ74_11870, FOZ74_11875.
10) Lauroyl-KDO2-lipid IV(A) => KDO2-lipid A. Reaction R05075. No gene is listed for this step.

[Further reactions]
  1-Dephospho-KDO2-lipid A => 1-PEtN-KDO2-lipid A. Phosphatidylethanolamine + 1-Dephospho-KDO2-lipid A <=> Diacylglycerol + 1-PEtN-KDO2-lipid A (R12202, EC 2.7.8.43). Catalysed by lipid A ethanolaminephosphotransferase: FOZ74_03290.
  4'-Dephosphorylated 1-PEtN-KDO-lipid A => H. pylori KDO-lipid A. 4'-Dephosphorylated 1-PEtN-KDO-lipid A + H2O <=> H. pylori KDO-lipid A + (R)-3-(Tetradecanoyloxy)hexadecanoic acid (R12204, EC 3.1.1.-). Catalysed by lipid A 3-O-deacylase: FOZ74_00875.
  Lipid IVB => Deacyl-lipid IVB. Lipid IVB + H2O <=> Deacyl-lipid IVB + (R)-3-Hydroxymyristic acid (R12198, EC 3.1.1.-). Catalysed by lipid A 3-O-deacylase: FOZ74_07515.
  2,3,2'3'-Tetrakis(3-hydroxytetradecanoyl)-D-glucosaminyl-1,6-beta-D-glucosamine 1,4'-bisphosphate => Deacyl-lipid IVA. 2,3,2'3'-Tetrakis(3-hydroxytetradecanoyl)-D-glucosaminyl-1,6-beta-D-glucosamine 1,4'-bisphosphate + H2O <=> Deacyl-lipid IVA + (R)-3-Hydroxymyristic acid (R12199, EC 3.1.1.-). Catalysed by lipid A 3-O-deacylase: FOZ74_07515.
  KDO2-lipid A => KDO2-lipid A 1-(2-aminoethyl diphosphate). Phosphatidylethanolamine + KDO2-lipid A <=> Diacylglycerol + KDO2-lipid A 1-(2-aminoethyl diphosphate) (R11555, EC 2.7.8.43). Catalysed by lipid A ethanolaminephosphotransferase: FOZ74_03290.
  KDO2-lipid A 1-(2-aminoethyl diphosphate) => KDO2-lipid A 1,4'-bis(2-aminoethyl diphosphate). Phosphatidylethanolamine + KDO2-lipid A 1-(2-aminoethyl diphosphate) <=> Diacylglycerol + KDO2-lipid A 1,4'-bis(2-aminoethyl diphosphate) (R11557, EC 2.7.8.43). Catalysed by lipid A ethanolaminephosphotransferase: FOZ74_03290.
  KDO2-lipid A => 3'-O-Deacylated KDO2-lipid A. KDO2-lipid A + H2O <=> 3'-O-Deacylated KDO2-lipid A + (R)-3-(Tetradecanoyloxy)tetradecanoic acid (R12196, EC 3.1.1.-). Catalysed by lipid A 3-O-deacylase: FOZ74_00875.
  Octadecanoyl-[acyl-carrier protein] + H. pylori KDO2-lipid IVA <=> Stearoyl-KDO2-lipid IVA + Acyl-carrier protein (R12193, EC 2.3.1.-). Catalysed by Kdo2-lipid IVA lauroyltransferase/acyltransferase: FOZ74_11870, FOZ74_11875.
  3-Deoxy-D-manno-octulosonyl-lipid IV(A) + CMP-3-deoxy-D-manno-octulosonate <=> Di[3-deoxy-D-manno-octulosonyl]-lipid IV(A) + CMP (R06285, EC 2.4.99.13). Catalysed by 3-deoxy-D-manno-octulosonic-acid transferase: FOZ74_02080.

[Other genes on the map]
  FOZ74_07980: O-antigen ligase family protein [K02847; EC 2.4.99.26]

The pathway described above: Lipopolysaccharide biosynthesis - Comamonas flocculans
KEGG pathway cof00540
Class: Metabolism > Glycan biosynthesis and metabolism
